Lipopolysaccharide biosynthesis in Paracoccus sigandri

Class: Bacterial outer membrane biogenesis. Proteins placed by automatic annotation (unreviewed entries).

Member: 3-deoxy-8-phosphooctulonate synthase (EC 2.5.1.55). Genes: kdsA (D3P05_09760, A0A419A761)
  D-arabinose 5-phosphate + phosphoenolpyruvate + H2O = 3-deoxy-alpha-D-manno-2-octulosonate-8-phosphate + phosphate [RHEA:14053]
